Organism: Solitalea longa. Proteins placed by automatic annotation (unreviewed entries).

Member: phosphoenolpyruvate carboxykinase (GTP) (EC 4.1.1.32). Genes: pckG (C3K47_11265, A0A2S5A233)
  oxaloacetate + GTP = phosphoenolpyruvate + GDP + CO2 [RHEA:10388]
Member: glucose-6-phosphate isomerase (EC 5.3.1.9). Genes: pgi (C3K47_17805, A0A2S4ZX67)
  alpha-D-glucose 6-phosphate = beta-D-fructose 6-phosphate [RHEA:11816]
Member: triose-phosphate isomerase (EC 5.3.1.1). Genes: tpiA (C3K47_04405, A0A2S5A5B0)
  D-glyceraldehyde 3-phosphate = dihydroxyacetone phosphate [RHEA:18585]
Member: phosphoenolpyruvate carboxykinase (ATP) (EC 4.1.1.49). Genes: pckA (C3K47_08520, A0A2S5A3D5)
  oxaloacetate + ATP = phosphoenolpyruvate + ADP + CO2 [RHEA:18617]
Member: pyruvate carboxylase (EC 6.4.1.1). Genes: C3K47_17010 (A0A2S4ZXL3)
  hydrogencarbonate + pyruvate + ATP = oxaloacetate + ADP + phosphate + H(+) [RHEA:20844]

Pathway: gluconeogenesis (carbohydrate biosynthesis) in Solitalea longa.
